One subsystem of EMBL GEMs Listeria booriae FSL A5 0281, a genome-scale metabolic model of Listeria booriae FSL A5 0281: 11 reactions and 14 genes.
The model file names no subsystems; reactions are grouped by the subsystem or pathway that their identifiers have in BiGG, VMH, KEGG or MetaCyc, so a group may be only a fragment of its pathway.

1. Calcium transport via ABC system, EC 3.6.3.8
   ATP [cytosol] + H2O [cytosol] + Calcium [extracellular space] => ADP [cytosol] + Calcium [cytosol] + H+ [cytosol] + Phosphate [cytosol]
   Genes: EP57_RS10095 [WP_036086385_1]

2. Glycerol-3-phosphate dehydrogenase (ubiquinone-8)
   Glycerol 3-phosphate + Ubiquinone-8 => Dihydroxyacetone phosphate + Ubiquinol-8  (cytosol)
   Genes: EP57_RS07245 [WP_036085507_1]

3. NADPH Quinone Reductase (Ubiquinone-8)
   H+ + NADPH + Ubiquinone-8 => NADP+ + Ubiquinol-8  (cytosol)
   Genes: EP57_RS16190 [WP_036088423_1]

4. NAD transhydrogenase, EC 1.6.1.3
   NAD+ + NADPH => NADH + NADP+  (cytosol)
   Genes: EP57_RS08475 [WP_036085830_1]

5. Nitrate reductase (Ubiquinol-8)
   2 H+ [cytosol] + Nitrate [cytosol] + Ubiquinol-8 [cytosol] => H2O [cytosol] + Nitrite [cytosol] + Ubiquinone-8 [cytosol] + 2 H+ [extracellular space]
   Genes: narH [WP_036086588_1] and narI [WP_036086590_1] and EP57_RS10650 [WP_036086769_1] and WP_052167640.1

6. QRr
   H+ + NADPH + Ubiquinone => NADP+ + Ubiquinol  (cytosol)
   Genes: EP57_RS11200 [WP_036086808_1]

7. Thioredoxin reductase (NADPH), EC 1.8.1.9
   H+ + NADPH + Oxidized thioredoxin => NADP+ + Reduced thioredoxin  (cytosol)
   Genes: EP57_RS08695 [WP_036085876_1] or ahpF [WP_036086074_1] or EP57_RS09900 [WP_036086318_1] or EP57_RS12270 [WP_036087135_1] or trxB [WP_036087394_1]

8. Dimethyl sulfoxide reductase (Demethylmenaquinol 8)
   2-Demethylmenaquinol 8 [cytosol] + Dimethyl sulfoxide [extracellular space] => 2-Demethylmenaquinone 8 [cytosol] + Dimethyl sulfide [extracellular space] + H2O [extracellular space]

9. Glycerol-3-phosphate dehydrogenase (demethylmenaquinone-8), EC 1.1.99.5
   2-Demethylmenaquinone 8 + Glycerol 3-phosphate => 2-Demethylmenaquinol 8 + Dihydroxyacetone phosphate  (cytosol)
   Genes: EP57_RS07245 [WP_036085507_1]

10. Glycerol-3-phosphate dehydrogenase (menaquinone-8)
   Glycerol 3-phosphate + Menaquinone 8 => Dihydroxyacetone phosphate + Menaquinol 8  (cytosol)
   Genes: EP57_RS07245 [WP_036085507_1]

11. Nitrate reductase (Menaquinol-8)
   2 H+ [cytosol] + Menaquinol 8 [cytosol] + Nitrate [cytosol] => H2O [cytosol] + Menaquinone 8 [cytosol] + Nitrite [cytosol] + 2 H+ [extracellular space]
   Genes: narH [WP_036086588_1] and narI [WP_036086590_1] and EP57_RS10650 [WP_036086769_1] and WP_052167640.1

Subsystem: Oxidative Phosphorylation